Organism: Cenchrus purpureus
Source: MapMan bin assignment (PLAZA 5.0)

Genes assigned to this bin (88):
GWHGAORA000198, GWHGAORA000982, GWHGAORA001076, GWHGAORA001077, GWHGAORA001078, GWHGAORA001090, GWHGAORA001091, GWHGAORA001390, GWHGAORA001525, GWHGAORA001526, GWHGAORA001596, GWHGAORA002758, GWHGAORA002787, GWHGAORA003544, GWHGAORA006356, GWHGAORA010834, GWHGAORA011120, GWHGAORA011121, GWHGAORA011122, GWHGAORA011567, GWHGAORA011977, GWHGAORA011978, GWHGAORA011979, GWHGAORA012620, GWHGAORA012647,
GWHGAORA014567, GWHGAORA014691, GWHGAORA014692, GWHGAORA015216, GWHGAORA016638, GWHGAORA016909, GWHGAORA022181, GWHGAORA022182, GWHGAORA022726, GWHGAORA024840, GWHGAORA029056, GWHGAORA029968, GWHGAORA029969, GWHGAORA029971, GWHGAORA029972, GWHGAORA029973, GWHGAORA030053, GWHGAORA030055, GWHGAORA030056, GWHGAORA030058, GWHGAORA031458, GWHGAORA032587, GWHGAORA032595, GWHGAORA033890, GWHGAORA033891,
GWHGAORA033892, GWHGAORA034538, GWHGAORA034539, GWHGAORA036583, GWHGAORA036925, GWHGAORA036926, GWHGAORA037742, GWHGAORA038512, GWHGAORA039188, GWHGAORA040502, GWHGAORA040503, GWHGAORA040543, GWHGAORA041072, GWHGAORA041073, GWHGAORA042474, GWHGAORA043301, GWHGAORA043426, GWHGAORA043766, GWHGAORA046315, GWHGAORA046316, GWHGAORA046340, GWHGAORA046343, GWHGAORA048096, GWHGAORA049469, GWHGAORA049471,
GWHGAORA049509, GWHGAORA049510, GWHGAORA049512, GWHGAORA056600, GWHGAORA060261, GWHGAORA061494, GWHGAORA061495, GWHGAORA062387, GWHGAORA062388, GWHGAORA063856, GWHGAORA064040, GWHGAORA064041, GWHGAORA064725

MapMan bin: Enzyme classification > EC_2 transferases > EC_2.8 transferase transferring sulfur-containing group
Identifier: 50.2.8
Parent bin: Enzyme classification > EC_2 transferases
